Gut microbiome atlas model msp_0311: Histidine metabolism
Organism: unclassified Clostridiales 5 (metagenomic species pangenome msp_0311)
4 reactions.
The model file names no subsystems; reactions are grouped by the subsystem or pathway that their identifiers have in BiGG, VMH, KEGG or MetaCyc, so a group may be only a fragment of its pathway.

reaction | equation | compartment | EC | gene rule | PMID
rxn01642: 4-imidazolone-5-propanoate amidohydrolase | H2O + 4-Imidazolone-5-propanoate => N-Formimino-L-glutamate | cytosol | 3.5.2.7 | - | -
rxn02160: L-Histidinol-phosphate phosphohydrolase | H2O + L-histidinol-phosphate => Phosphate + H+ + L-Histidinol | cytosol | 3.1.3.15 | - | -
rxn03135: Imidazole-glycerol-3-phosphate synthase | L-Glutamine + phosphoribulosylformimino-AICAR-phosphate => L-Glutamate + H+ + D-erythro-imidazol-glycerol-phosphate + AICAR | cytosol | 2.4.2.-, 4.1.3.-, 4.3.2.10 | - | -
rxn02473: D-erythro-1-(Imidazol-4-yl)glycerol 3-phosphate hydro-lyase | D-erythro-imidazol-glycerol-phosphate => H2O + imidazole acetol-phosphate | cytosol | 4.2.1.19 | - | -